Ether lipid metabolism - Methylophaga marina
KEGG pathway mmaf00565
Organism: Methylophaga marina (Prokaryotes > Bacteria > other Gammaproteobacteria > Methylophaga)
The steps and any description are KEGG's general ones. This genome's genes are matched to them by orthology.
Class: Metabolism > Lipid metabolism

## Reactions
- O-1-Alk-1-enyl-2-acyl-sn-glycero-3-phosphoethanolamine => 1-(1-Alkenyl)-sn-glycero-3-phosphoethanolamine. O-1-Alk-1-enyl-2-acyl-sn-glycero-3-phosphoethanolamine + H2O <=> 1-(1-Alkenyl)-sn-glycero-3-phosphoethanolamine + Carboxylate (R07379, EC 3.1.1.4). Catalysed by phospholipase A1/A2: GCM100_13010, GCM100_27460.
- O-1-Alk-1-enyl-2-acyl-sn-glycero-3-phosphoethanolamine => 2-Acyl-1-(1-alkenyl)-sn-glycero-3-phosphate. O-1-Alk-1-enyl-2-acyl-sn-glycero-3-phosphoethanolamine + H2O <=> 2-Acyl-1-(1-alkenyl)-sn-glycero-3-phosphate + Ethanolamine (R07385, EC 3.1.4.4). Catalysed by phospholipase D1/2: GCM100_25740.
- 1-Radyl-2-acyl-sn-glycero-3-phosphocholine => 1-Organyl-2-lyso-sn-glycero-3-phosphocholine. 1-Radyl-2-acyl-sn-glycero-3-phosphocholine + H2O <=> 1-Organyl-2-lyso-sn-glycero-3-phosphocholine + Carboxylate (R07387, EC 3.1.1.4). Catalysed by phospholipase A1/A2: GCM100_13010, GCM100_27460.
